Organism: Acromyrmex echinatior. Proteins placed by automatic annotation (unreviewed entries).

Sub-pathway: (S)-3-hydroxy-3-methylglutaryl-CoA from 3-isovaleryl-CoA
Step 1 of 3: isovaleryl-CoA dehydrogenase (EC 1.3.8.4); short-chain acyl-CoA dehydrogenase (EC 1.3.8.1). Genes: G5I_14145 (F4X6J7)
  3-methylbutanoyl-CoA + oxidized [electron-transfer flavoprotein] + H(+) = 3-methylbut-2-enoyl-CoA + reduced [electron-transfer flavoprotein] [RHEA:12276]
  hexanoyl-CoA + oxidized [electron-transfer flavoprotein] + H(+) = (2E)-hexenoyl-CoA + reduced [electron-transfer flavoprotein] [RHEA:43464]
  butanoyl-CoA + oxidized [electron-transfer flavoprotein] + H(+) = (2E)-butenoyl-CoA + reduced [electron-transfer flavoprotein] [RHEA:24004]
  pentanoyl-CoA + oxidized [electron-transfer flavoprotein] + H(+) = (2E)-pentenoyl-CoA + reduced [electron-transfer flavoprotein] [RHEA:43456]
Step 2 of 3: methylcrotonoyl-CoA carboxylase (EC 6.4.1.4). Genes: G5I_00326 (F4W4K5)
  3-methylbut-2-enoyl-CoA + hydrogencarbonate + ATP = 3-methyl-(2E)-glutaconyl-CoA + ADP + phosphate + H(+) [RHEA:13589]

Pathway: L-leucine degradation (amino-acid degradation) in Acromyrmex echinatior.
